A KEGG organism pathway
Organism: Roseomonas mucosa (Prokaryotes > Bacteria > Alphaproteobacteria > Roseomonas)
The steps and any description are KEGG's general ones. This genome's genes are matched to them by orthology.
Only part of this genome's gene assignments is listed here.

[Reactions]
Anthraniloyl-CoA => 2-Methylquinolin-4-ol. Anthraniloyl-CoA + 2 Malonyl-CoA <=> 2-Methylquinolin-4-ol + 3 CO2 + 3 CoA (R12049, EC 2.3.1.-). Catalysed by acyl carrier protein: FOB66_02585.
Phosphoenolpyruvate <=> 3-Phosphonopyruvate (R00661, EC 5.4.2.9). Catalysed by phosphoenolpyruvate phosphomutase: aepX (FOB66_09665).
3-Phosphonopyruvate => Phosphonoacetaldehyde. 3-Phosphonopyruvate <=> Phosphonoacetaldehyde + CO2 (R04053, EC 4.1.1.82). Catalysed by phosphonopyruvate decarboxylase: aepY (FOB66_09670).

Name of this pathway: Biosynthesis of various antibiotics - Roseomonas mucosa
KEGG pathway rmuc00998
Class: Metabolism > Biosynthesis of other secondary metabolites
